Predicted complex EIF4A1-EIF4A2-PDCD4
Organism: Homo sapiens
Complex Portal accession: CPX-22662

Components:
EIF4A1 (Eukaryotic initiation factor 4A-I, UniProt P60842)
EIF4A2 (Eukaryotic initiation factor 4A-II, UniProt Q14240)
PDCD4 (Programmed cell death protein 4, UniProt Q53EL6)

hu.MAP: huMAP3_13776.1
Evidence: machine learning method evidence used in automatic assertion (ECO:0008004)